Phase 1 - inactivation of fast Na+ channels

Organism: Danio rerio
Source: Reactome R-DRE-5576894; GO: cardiac conduction (GO:0061337)

Inferred computationally, by protein orthology, from the curated human pathway; names of forms and residue numbers follow that pathway's proteins.

Evidence (PubMed): 19808464, 21357845

Parent pathway: Cardiac conduction

Steps:

(1) KCND tetramer:KCNIP tetramer transport K+ from cytosol to extracellular region
Inputs: K+ [cytosol]
Outputs: K+ [extracellular region]
Catalyst: KCND tetramer:KCNIP tetramer [plasma membrane], A-type (transient outward) potassium channel activity (active unit: KCND tetramer)
Where:
  KCND tetramer:KCNIP tetramer = complex of KCND tetramer, KCNIP tetramer
  KCND tetramer = complex of 4 KCND1,2,3
  KCND1,2,3 = any of KCND1, KCND2, KCND3
  KCNIP tetramer = complex of 4 KCNIP1-4
  KCNIP1-4 = any of kcnip3b, kcnip4b
Evidence (PubMed): 14980207, 17187064, 11423117, 10729221, 17057713, 10676964, 12829703, 15358149

Members (5): kcnd1, kcnd2, kcnd3, kcnip3b, kcnip4b